Pathway: Glutathione metabolism - Streptomyces alboflavus
KEGG pathway salf00480
Organism: Streptomyces alboflavus (Prokaryotes > Bacteria > Actinomycetota > Streptomyces)
Genes are placed on KEGG's reference pathway by orthology. The organism may not use every step.
Class: Metabolism > Metabolism of other amino acids

## Reactions
* L-Glutamate => gamma-L-Glutamyl-L-cysteine. ATP + L-Glutamate + L-Cysteine <=> ADP + Orthophosphate + gamma-L-Glutamyl-L-cysteine (R00894, EC 6.3.2.2). Catalysed by glutamate---cysteine ligase: SMD44_07737.
* 5-Oxoproline => L-Glutamate. ATP + 5-Oxoproline + 2 H2O <=> ADP + Orthophosphate + L-Glutamate (R00251, EC 3.5.2.9). Catalysed by 5-oxoprolinase (ATP-hydrolysing): SMD44_01415; 5-oxoprolinase (ATP-hydrolysing) subunit A: SMD44_01433.
* Glutathione => Glutathione disulfide. Hydrogen peroxide + 2 Glutathione <=> Glutathione disulfide + 2 H2O (R00274, EC 1.11.1.9). Catalysed by glutathione peroxidase: SMD44_00631.
* Glutathione => Cys-Gly + L-Glutamate. Glutathione + H2O <=> Cys-Gly + L-Glutamate (R00494, EC 3.4.19.13). Catalysed by gamma-glutamyltranspeptidase / glutathione hydrolase: ggt (SMD44_06966), ggt (SMD44_06995).
* Cys-Gly => Glycine + L-Cysteine. Cys-Gly + H2O <=> L-Cysteine + Glycine (R00899, EC 3.4.11.2). Catalysed by aminopeptidase N: pepN (SMD44_02205), pepN (SMD44_02933), pepN (SMD44_02963).
* Glutathione + L-Amino acid => (5-L-Glutamyl)-L-amino acid + Cys-Gly. Glutathione + L-Amino acid <=> Cys-Gly + (5-L-Glutamyl)-L-amino acid (R01262, EC 2.3.2.2). Catalysed by gamma-glutamyltranspeptidase / glutathione hydrolase: ggt.
* R-S-Glutathione => R-S-Cysteinylglycine + L-Glutamate. R-S-Glutathione + H2O <=> R-S-Cysteinylglycine + L-Glutamate (R03916, EC 2.3.2.2). Catalysed by gamma-glutamyltranspeptidase / glutathione hydrolase: ggt.
* R-S-Cysteinylglycine => S-Substituted L-cysteine + Glycine. R-S-Cysteinylglycine + H2O <=> S-Substituted L-cysteine + Glycine (R04951, EC 3.4.11.2). Catalysed by aminopeptidase N: pepN.
* NADP+ => NADPH. Isocitrate + NADP+ <=> 2-Oxoglutarate + CO2 + NADPH + H+ (R00267, EC 1.1.1.42). Catalysed by isocitrate dehydrogenase: SMD44_01631.
* NADP+ => NADPH. 6-Phospho-D-gluconate + NADP+ <=> D-Ribulose 5-phosphate + CO2 + NADPH + H+ (R01528, EC 1.1.1.44). Catalysed by 6-phosphogluconate dehydrogenase: SMD44_04332, SMD44_07628.
* NADP+ => NADPH. beta-D-Glucose 6-phosphate + NADP+ <=> D-Glucono-1,5-lactone 6-phosphate + NADPH + H+ (R02736, EC 1.1.1.363, 1.1.1.49). Catalysed by glucose-6-phosphate 1-dehydrogenase: SMD44_02091.
* L-Ornithine => Putrescine. L-Ornithine <=> Putrescine + CO2 (R00670, EC 4.1.1.17). Catalysed by ornithine decarboxylase: SMD44_08555.
* Putrescine => Spermidine. S-Adenosylmethioninamine + Putrescine <=> 5'-Methylthioadenosine + Spermidine (R01920, EC 2.5.1.16). Catalysed by spermidine synthase: speE (SMD44_04630).
* Cadaverine => Aminopropylcadaverine. S-Adenosylmethioninamine + Cadaverine <=> 5'-Methylthioadenosine + Aminopropylcadaverine (R08359, EC 2.5.1.16). Catalysed by spermidine synthase: speE.

## Other genes on the map
* SMD44_02386: aminopeptidase
